One subsystem of Gut microbiome atlas model msp_0788, a genome-scale metabolic model of unclassified Rhodospirillaceae (metagenomic species pangenome msp_0788): 12 reactions.
The model file names no subsystems; reactions are grouped by the subsystem or pathway that their identifiers have in BiGG, VMH, KEGG or MetaCyc, so a group may be only a fragment of its pathway.

- NADH + H+ + Dihydrofolate → NAD + Tetrahydrofolate in the cytosol. 5,6,7,8-Tetrahydrofolate:NAD+ oxidoreductase (EC 1.5.1.3), no gene assigned.
- 2 NADP + Tetrahydrofolate → 2 NADPH + 2 H+ + Folate in the cytosol. dihydrofolate reductase (EC 1.5.1.3), no gene assigned.
- 2 NAD + Tetrahydrofolate ⇌ 2 NADH + 2 H+ + Folate in the cytosol. 5,6,7,8-Tetrahydrofolate:NAD+ oxidoreductase (EC 1.5.1.3), no gene assigned.
- NADPH + H+ + Dihydrofolate → NADP + Tetrahydrofolate in the cytosol. 5,6,7,8-Tetrahydrofolate:NADP+ oxidoreductase (EC 1.5.1.3), no gene assigned.
- NADP + 5-10-Methylenetetrahydrofolate ⇌ NADPH + 5-10-Methenyltetrahydrofolate in the cytosol. 5,10-methylenetetrahydrofolate:NADP+ oxidoreductase (EC 1.5.1.5), no gene assigned.
- H2O + 5-10-Methenyltetrahydrofolate ⇌ H+ + 10-Formyltetrahydrofolate in the cytosol. 5,10-Methenyltetrahydrofolate 5-hydrolase(decyclizing) (EC 3.5.4.9, 6.3.4.3), no gene assigned.
- 10-Formyltetrahydrofolate + L-Methionyl-tRNA → H+ + Tetrahydrofolate + N-Formylmethionyl-tRNA in the cytosol. 10-Formyltetrahydrofolate:L-methionyl-tRNA N-formyltransferase (EC 2.1.2.9), no gene assigned.
- H2O + 5-10-Methenyltetrahydrofolate + GAR → 2 H+ + Tetrahydrofolate + N-Formyl-GAR in the cytosol. rxn03005 (EC 2.1.2.2), no gene assigned.
- NAD + Dihydrofolate → NADH + H+ + Folate in the cytosol. Dihydrofolate:NAD+ oxidoreductase (EC 1.5.1.3), no gene assigned.
- NADP + Dihydrofolate → NADPH + H+ + Folate in the cytosol. Dihydrofolate:NADP+ oxidoreductase (EC 1.5.1.3), no gene assigned.
- ATP + 5-Formyltetrahydrofolate → ADP + Phosphate + 5-10-Methenyltetrahydrofolate in the cytosol. 5-Formyltetrahydrofolate cyclo-ligase (ADP-forming) (EC 6.3.3.2), no gene assigned.
- 2 H+ + 5-10-Methylenetetrahydrofolate + 2 Reducedferredoxin → 5-Methyltetrahydrofolate + 2 Oxidizedferredoxin in the cytosol. 5-methyltetrahydrofolate:ferredoxin oxidoreductase (EC 1.5.7.1), no gene assigned.

Subsystem: One carbon pool by folate